# RNA processing > RNA surveillance > non-canonical RNA decapping and decay

Organism: Chara braunii
Source: MapMan bin assignment (PLAZA 5.0)

RNA processing > RNA surveillance > non-canonical RNA decapping and decay > decapping nuclease (DXO1) (1):
CBR_g48842

Identifier: 16.4.3
Parent bin: RNA processing > RNA surveillance
Child terms with annotated genes: RNA processing > RNA surveillance > non-canonical RNA decapping and decay > decapping nuclease (DXO1) (1)
